Lipid metabolism > lipid droplet-associated activities > associated factor (OBAP)
Oryza brachyantha, MapMan bin assignment (PLAZA 5.0)

Identifier: 5.9.7
Parent bin: Lipid metabolism > lipid droplet-associated activities

Genes assigned to this bin (3):
- LOC102715065 (oil body-associated protein 2A-like)
- OB05G33810
- LOC102700284 (oil body-associated protein 2B)
